Shoot gravitropism: development, growth, and architecture of shoot in response to gravity

Organism: Sesamum indicum
Source: Plant Reactome R-SIN-9924422; GO: gravitropism (GO:0009630)

Inferred computationally, by protein orthology, from the curated rice pathway; names of forms and residue numbers follow that pathway's proteins.

Part of: Gravitropism under normal or artificial gravity environments
Sub-pathways:
- Gravity sensing and statolith sedimentation
- Strigolactone signaling
- Strigolactone-mediated axillary bud dormancy and suppression of tillering
- Shoot (tiller) formation and regulation of tiller angle

Members (sub-pathways included) (47): AT-HSFA7B, CCD7, CYP711A1, EIR1, LOC105155486, LOC105155487, LOC105155499, LOC105156900, LOC105159105, LOC105160737, LOC105161079, LOC105161080, LOC105161870, LOC105162507, LOC105162721, LOC105163882, LOC105164355, LOC105165310, LOC105166569, LOC105172405, LOC105172767, LOC105173104, LOC105174203, LOC105176197, LOC105177969, MAX2, SIN_1003351, SIN_1003352, SIN_1008832, SIN_1009981, SIN_1012160, SIN_1012364, SIN_1013798, SIN_1013800, SIN_1013829, SIN_1018619, SIN_1020519, SIN_1020794, SIN_1020978, SIN_1021558, SIN_1021859, SIN_1021914, SIN_1023103, SIN_1023516, SIN_1023771, SIN_1026218, SPL9